FoF1-type ATP synthase in Methanosarcina acetivorans C2A

Genome GCF_000007345.1 (Euryarchaeota); 8 of 12 orthologous groups present.

- AtpA, FoF1-type ATP synthase, alpha subunit (COG0056; EC 7.1.2.2): MA_RS12640 (WP_011022405.1, 533 aa)
  ATP + H2O + 4 H(+)(in) = ADP + phosphate + 5 H(+)(out)
- AtpD, FoF1-type ATP synthase, beta subunit (COG0055; EC 7.1.2.2): MA_RS12675 (WP_048065404.1, 477 aa)
  ATP + H2O + 4 H(+)(in) = ADP + phosphate + 5 H(+)(out)
- AtpG, FoF1-type ATP synthase, gamma subunit (COG0224; EC 7.1.2.2): MA_RS12635 (WP_011022404.1, 298 aa)
  ATP + H2O + 4 H(+)(in) = ADP + phosphate + 5 H(+)(out)
- AtpC, FoF1-type ATP synthase, epsilon subunit (COG0355; EC 7.1.2.2): MA_RS12670 (WP_011022411.1, 134 aa)
  ATP + H2O + 4 H(+)(in) = ADP + phosphate + 5 H(+)(out)
- AtpB, FoF1-type ATP synthase, membrane subunit a (COG0356; EC 7.1.2.2): MA_RS12655 (WP_011022408.1, 229 aa)
  ATP + H2O + 4 H(+)(in) = ADP + phosphate + 5 H(+)(out)
- AtpF, FoF1-type ATP synthase, membrane subunit b or b' (COG0711; EC 7.1.2.2): MA_RS12645 (WP_011022406.1, 329 aa)
  ATP + H2O + 4 H(+)(in) = ADP + phosphate + 5 H(+)(out)
- AtpE, FoF1-type ATP synthase, membrane subunit c/Archaeal/vacuolar-type H+-ATPase, subunit K (COG0636; EC 7.1.2.2): MA_RS12650 (WP_011022407.1, 91 aa)
  ATP + H2O + 4 H(+)(in) = ADP + phosphate + 5 H(+)(out)
- AtpR, Na+-translocating membrane ATPase (N-ATPase) assembly subunit AtpR (COG5757; EC 7.1.2.2): MA_RS12660 (WP_011022409.1, 104 aa)
  ATP + H2O + 4 H(+)(in) = ADP + phosphate + 5 H(+)(out)
Not found in this genome: AtpH (COG0712), AtpI (COG3312), AtpZ (COG5336), Atp1 (COG5756)
